Organism: Physcomitrium patens
Source: MapMan bin assignment (MapMan store resource 542)

Genes assigned to this bin (1):
- pp3c3_23080v3.1

MapMan bin: Protein biosynthesis > translation initiation > Pre-Initiation Complex (PIC) module > eIF2 Met-tRNA binding factor activity > eIF2 Met-tRNA binding factor complex > eIF2-alpha component activity > regulatory protein (GCN20) of eIF2-alpha kinase activity
Identifier: 17.3.1.2.1.1.4
Parent bin: Protein biosynthesis > translation initiation > Pre-Initiation Complex (PIC) module > eIF2 Met-tRNA binding factor activity > eIF2 Met-tRNA binding factor complex > eIF2-alpha component activity
